L-serine biosynthesis in Monosiga brevicollis

Class: Amino-acid biosynthesis. Proteins placed by automatic annotation (unreviewed entries).

Sub-pathway: L-serine from 3-phospho-D-glycerate
Step 2 of 3: phosphoserine transaminase (EC 2.6.1.52). Genes: MONBRDRAFT_18531 (A9UW97)
  O-phospho-L-serine + 2-oxoglutarate = 3-phosphooxypyruvate + L-glutamate [RHEA:14329]
  4-(phosphooxy)-L-threonine + 2-oxoglutarate = (R)-3-hydroxy-2-oxo-4-phosphooxybutanoate + L-glutamate [RHEA:16573]

Not placed at a step:
Other members. Genes: MONBRDRAFT_16456 (A9UX52)
